A KEGG organism pathway
Organism: Sphingomonas paucimobilis (Prokaryotes > Bacteria > Alphaproteobacteria > Sphingomonas)
Derived from the reference map by orthology, which does not show that the pathway is active here.

Reactions:
L-Glutamate => 2-Oxoglutarate. L-Glutamate + NAD+ + H2O <=> 2-Oxoglutarate + Ammonia + NADH + H+ (R00243, EC 1.4.1.2). Catalysed by glutamate dehydrogenase: DRN02_014505.
Taurine => 5-L-Glutamyl-taurine. (5-L-Glutamyl)-peptide + Taurine <=> Peptide + 5-L-Glutamyl-taurine (R01687, EC 2.3.2.2). Catalysed by gamma-glutamyltranspeptidase / glutathione hydrolase: ggt (DRN02_010195).
L-Alanine <=> Pyruvate. L-Alanine + NAD+ + H2O <=> Pyruvate + Ammonia + NADH + H+ (R00396, EC 1.4.1.1). Catalysed by alanine dehydrogenase: ald (DRN02_008305).

Name of this pathway: Taurine and hypotaurine metabolism - Sphingomonas paucimobilis
KEGG pathway spau00430
Class: Metabolism > Metabolism of other amino acids
